# Mef2c
Organism: Rattus norvegicus (translated from human by orthology)
Evidence: text mining, prediction, high-throughput screens or automatic expansion of pathway diagrams; not curated as such by hand
Identifier: A0A096MJ09

Text-mined or predicted regulation:
A6K295 acts on Mef2c [REACH; PMID 25789873]
Prkca acts on Mef2c [NetworKIN; PMID 17570479]
Prkdc acts on Mef2c [NetworKIN; PMID 17570479]
Mef2a induces transcription of Mef2c [ARACNe-GTEx, ExTRI, GEREDB, ReMap, DoRothEA confidence C; PMID 11904443, 17101791]
Myog induces transcription of Mef2c [GEREDB; PMID 10617583, 12135755]
Myod1 induces transcription of Mef2c [GEREDB; PMID 10322110]
Smad3 (SMAD family member 3) represses transcription of Mef2c [GEREDB; PMID 15044954]
Transcription factors without a cited paper, each regulates transcription of Mef2c: A0A0G2JXN7, A0A8I5ZMT2, A0A8I6AKC1, A6HB98, A6HIJ2, A6IHU9, A6IUK8, A6JDG0, Arnt, Atf2, Bach2, Batf, Bcl6, Bhlhe40, Crem, Elf3, Etv6, Foxm1, Gata1, Gtf2b, Hmbox1, Hnf1b, Irf1, Irf2, Jun, Kmt2a, Mafg, Meis1, Nfe2, Nfic, Nfkb1, Nme2, Nr1h2, Nr4a1, Pax5, Pax8, Pknox1, Rbpj, Relb, Runx1, Runx3, Smad1, Smad5, Sox10, Sox11, Sox6, Tcf3, Tcf7, Tcf7l2, Terf1, Terf2, Yy1, Zfp318, Znf24 [ReMap, DoRothEA confidence D]; A0A8I5ZMQ8, A6KC47, Egr1, Fos, Gata3, Mitf, Tfap2c [PAZAR, DoRothEA confidence D]; A6ILF7, A6KID6, B0BMU5, Ep300, Jund, Six5, Sp1 [ENCODE-distal]; A6IXY6, Foxp1, Zeb2 [ARACNe-GTEx, ReMap, DoRothEA confidence C]; Bcl11a [ENCODE-distal, ReMap, DoRothEA confidence D]; Cdx2, Foxo1, Gata6 [HOCOMOCO, JASPAR, ReMap, DoRothEA confidence C]; Esr1 [ARACNe-GTEx, PAZAR, DoRothEA confidence D]; Foxa1, Spi1 [PAZAR, ReMap, DoRothEA confidence B]; Gata2 [ARACNe-GTEx, PAZAR, ReMap, DoRothEA confidence B]; Meis2, Otx2 [JASPAR, ReMap, DoRothEA confidence C]; Nfatc1 [ARACNe-GTEx, JASPAR, ReMap, DoRothEA confidence B]; Zfp263 [ENCODE-proximal, HOCOMOCO, JASPAR, PAZAR, DoRothEA confidence C]